Vitamin B6 metabolism - Paenalcaligenes hominis
KEGG pathway phn00750
Organism: Paenalcaligenes hominis (Prokaryotes > Bacteria > Betaproteobacteria > Paenalcaligenes)
Derived from the reference map by orthology, which does not show that the pathway is active here.
Class: Metabolism > Metabolism of cofactors and vitamins

Pyridoxal phosphate biosynthesis, erythrose-4P => pyridoxal-P (module M00124, partly present):
1. D-Erythrose 4-phosphate <=> 4-Phospho-D-erythronate. D-Erythrose 4-phosphate + NAD+ + H2O <=> 4-Phospho-D-erythronate + NADH + H+ (R01825, EC 1.2.1.72). Catalysed by D-erythrose 4-phosphate dehydrogenase: gapA (PAEH1_01885).
2. 4-Phospho-D-erythronate <=> 2-Oxo-3-hydroxy-4-phosphobutanoate. Reaction R04210. No gene is listed for this step.
3. 2-Oxo-3-hydroxy-4-phosphobutanoate <=> O-Phospho-4-hydroxy-L-threonine. Reaction R05085. No gene is listed for this step.
4. O-Phospho-4-hydroxy-L-threonine => 2-Amino-3-oxo-4-phosphonooxybutyrate. O-Phospho-4-hydroxy-L-threonine + NAD+ <=> 2-Amino-3-oxo-4-phosphonooxybutyrate + NADH + H+ (R05681, EC 1.1.1.262). Catalysed by 4-hydroxythreonine-4-phosphate dehydrogenase: PAEH1_12640.
5. 2-Amino-3-oxo-4-phosphonooxybutyrate => 3-Amino-2-oxopropyl phosphate. 2-Amino-3-oxo-4-phosphonooxybutyrate <=> 3-Amino-2-oxopropyl phosphate + CO2 (R07406, EC 1.1.1.262). Catalysed by 4-hydroxythreonine-4-phosphate dehydrogenase: PAEH1_12640.
6. 3-Amino-2-oxopropyl phosphate => Pyridoxine phosphate. 3-Amino-2-oxopropyl phosphate + 1-Deoxy-D-xylulose 5-phosphate <=> Pyridoxine phosphate + Orthophosphate + 2 H2O (R05838, EC 2.6.99.2). Catalysed by pyridoxine 5-phosphate synthase: PAEH1_02195.
7. Pyridoxine phosphate => Pyridoxal phosphate. Pyridoxine phosphate + Oxygen <=> Hydrogen peroxide + Pyridoxal phosphate (R00278, EC 1.4.3.5). Catalysed by pyridoxamine 5'-phosphate oxidase: PAEH1_06065.

Further reactions:
- O-Phospho-4-hydroxy-L-threonine => 4-Hydroxy-L-threonine. O-Phospho-4-hydroxy-L-threonine + H2O <=> 4-Hydroxy-L-threonine + Orthophosphate (R05086, EC 4.2.3.1). Catalysed by threonine synthase: PAEH1_12670.
- Pyridoxine <=> Pyridoxal. Pyridoxine + Oxygen <=> Pyridoxal + Hydrogen peroxide (R01711, EC 1.4.3.5). Catalysed by pyridoxamine 5'-phosphate oxidase: PAEH1_06065.
- Pyridoxamine phosphate => Pyridoxal phosphate. Pyridoxamine phosphate + H2O + Oxygen <=> Pyridoxal phosphate + Ammonia + Hydrogen peroxide (R00277, EC 1.4.3.5). Catalysed by pyridoxamine 5'-phosphate oxidase: PAEH1_06065.
- Pyridoxamine <=> Pyridoxal. Pyridoxamine + H2O + Oxygen <=> Pyridoxal + Ammonia + Hydrogen peroxide (R01710, EC 1.4.3.5). Catalysed by pyridoxamine 5'-phosphate oxidase: PAEH1_06065.
